RNA Polymerase III Transcription

Organism: Sus scrofa
Source: Reactome R-SSC-74158; GO: transcription by RNA polymerase III (GO:0006383)

Inferred computationally, by protein orthology, from the curated human pathway; names of forms and residue numbers follow that pathway's proteins.

References, PMID: 9308965, 11040218, 11121026

Parent pathway: Gene expression (Transcription)
Contains the pathways:
- RNA Polymerase III Transcription Initiation

Members (sub-pathways included) (31): A0A8W4FJ34, BDP1, BRF1, BRF2, CRCP, GTF3C1, GTF3C2, GTF3C3, GTF3C5, GTF3C6, POLR1C, POLR2E, POLR2F, POLR2H, POLR2K, POLR2L, POLR3A, POLR3B, POLR3C, POLR3D, POLR3E, POLR3F, POLR3G, POLR3GL, POLR3H, POU2F1, SNAPC1, SNAPC2, SNAPC3, SNAPC4, SNAPC5